LOC105177478 targets
Sesamum indicum, PlantRegMap

Product: B3 domain-containing transcription factor FUS3
Method: promoter scan with the factor's binding motif, no further support

Genes with the motif in their promoter (712):
LOC105164829, LOC105157751, LOC105179882, LOC105156671, LOC105169097, LOC105176106, LOC105168701, LOC105159927, LOC105171763, LOC105179984, LOC105163297, LOC105169887, LOC105158165, LOC105178561, LOC105156435, LOC105156792, LOC105167796, LOC105165987, LOC105161618, LOC105176144, LOC105179157, LOC105158048, LOC105157514, LOC105168280, LOC105163865,
LOC105174760, LOC105163357, LOC105163601, LOC105159522, LOC105168422, LOC105167289, LOC105161785, LOC105160178, LOC105158654, LOC105172047, LOC105177566, LOC105162084, LOC105156542, LOC105174279, LOC105172734, LOC105168576, LOC105173846, LOC105156541, LOC105169995, LOC105163295, LOC105179699, LOC105155982, LOC105171550, LOC105173919, LOC105170510,
LOC105166433, LOC105160388, LOC105168057, LOC105172587, LOC105170831, LOC105161050, LOC105162069, LOC105178896, LOC105161452, LOC105175440, LOC105156513, LOC105166606, LOC105168348, LOC105161192, LOC105179491, LOC105169879, LOC105161309, LOC105177914, LOC105172565, LOC105167009, LOC105159103, LOC105165126, LOC105156673, LOC105177683, LOC105156167,
LOC105155944, LOC105161572, LOC105167543, LOC105169903, LOC105160803, LOC105170769, LOC105180331, LOC105174929, LOC105170904, LOC105158013, LOC105164857, LOC105165054, LOC105158427, LOC105162923, LOC105169884, LOC105163863, LOC105160897, LOC105167204, LOC105179303, LOC105165868, LOC105168266, LOC105180352, LOC105177246, LOC105174892, LOC105173151,
LOC105162285, LOC105159276, LOC105173927, LOC105176763, LOC105165788, LOC105175623, LOC105161696, LOC105176748, LOC105172527, LOC105170464, LOC105162104, LOC105172134, LOC105160390, LOC105165733, LOC105160940, LOC105159553, LOC105174694, LOC105161362, LOC105163691, LOC105158181, LOC105179283, LOC105161779, LOC105165699, LOC105169967, LOC105158698,
LOC105161545, LOC105179093, LOC105170792, LOC105161135, LOC105175573, LOC105164677, LOC105170733, LOC105168711, LOC105156512, LOC105156878, LOC105157576, LOC105171223, LOC105159628, LOC105169077, LOC105178893, LOC105176425, LOC105157693, LOC105170744, LOC105171149, LOC105174539, LOC105176097, LOC105178600, LOC105163047, LOC105166516, LOC105161884,
LOC105174070, LOC105164436, LOC105167974, LOC105167738, LOC105176846, LOC105179775, LOC105157522, LOC105158817, LOC105169487, LOC105167331, LOC105168524, LOC105167264, LOC105166112, LOC105162764, LOC105160419, LOC105163603, LOC105158121, LOC105157393, LOC105162477, LOC105170743, LOC105158703, LOC105168986, LOC105167115, LOC105165507, LOC105157056,
LOC105155926, LOC105160345, LOC105172036, LOC105160359, LOC105175958, LOC105162115, LOC105167795, LOC105167132, LOC105179720, LOC105177424, LOC105160706, LOC105178510, LOC105176376, LOC105174743, LOC105174736, LOC105166234, LOC105161699, LOC105174206, LOC105164678, LOC105164961, LOC105158683, LOC105164245, LOC105162924, LOC105156736, LOC105169678,
LOC105159313, LOC105171184, LOC105169281, LOC105167632, LOC105170046, LOC105178016, LOC105175665, LOC105159631, LOC105162863, LOC105168653, LOC105167403, LOC105155832, LOC105177788, LOC105171625, LOC105175179, LOC105163248, LOC105173302, LOC105178694, LOC105155794, LOC105156900, LOC105167385, LOC105171129, LOC105158930, LOC105176354, LOC105169607,
LOC105174009, LOC105175057, LOC105177663, LOC105180154, LOC105177447, LOC105178776, LOC105169422, LOC105178224, LOC105159596, LOC105156859, LOC105167279, LOC105160931, LOC105177535, LOC105162495, LOC105169831, LOC105165855, LOC105156188, LOC105164054, LOC105157872, LOC105167511, LOC105167441, LOC105173687, LOC105179316, LOC105175422, LOC105173415,
LOC105177184, LOC105169719, LOC105163655, LOC105177130, LOC105169327, LOC105157007, LOC105166219, LOC105158968, LOC105172528, LOC105178621, LOC105164310, LOC105163736, LOC105162218, LOC105170544, LOC105160324, LOC105177809, LOC105175260, LOC105175720, LOC105162079, LOC105159210, LOC105158154, LOC105172205, LOC105173323, LOC105156223, LOC105179460,
LOC105168788, TRNAK-UUU, LOC105177345, LOC105160404, LOC105160510, LOC105169114, LOC105158737, LOC105168029, LOC105177466, LOC105155238, LOC105171029, LOC105171880, LOC105172817, LOC105176875, LOC105169905, LOC105161514, LOC105179362, LOC105179477, LOC105168520, LOC105165983, LOC105179830, LOC105168541, LOC105179063, LOC105157130, LOC105177832,
LOC105160403, LOC105178207, LOC105176146, LOC105156976, LOC105177611, LOC105179224, LOC105160431, LOC105167027, LOC105175231, LOC105168985, LOC105176192, LOC105176086, LOC105172048, LOC105179541, LOC105170101, LOC105171459, LOC105174397, LOC105178254, LOC105157717, LOC105177396, LOC105167015, LOC105177808, LOC105162456, LOC105157716, LOC105161455,
LOC105171239, LOC105173122, LOC105177931, LOC105174818, LOC105165683, LOC105162423, LOC105159787, LOC105177948, LOC105176864, LOC105171551, LOC105165355, LOC105164104, LOC105163240, LOC105156543, LOC105155930, LOC105157724, LOC105168598, LOC105158034, LOC105169981, LOC105155579, TRNAF-GAA, LOC105171791, LOC105169078, LOC105163028, LOC105169549,
LOC105161975, LOC105163992, LOC105171858, LOC105173091, LOC105180320, LOC105175222, LOC105157447, LOC105156256, LOC105177753, LOC105155538, LOC105174697, LOC105167012, LOC105175317, LOC105166527, LOC105177519, LOC105164683, LOC105159554, LOC105173969, LOC105164912, TRNAP-UGG, LOC105168660, LOC105168010, LOC105163157, LOC105170229, LOC105178722,
TRNAA-AGC, LOC105160394, LOC105161566, LOC105157092, LOC105164948, LOC105178693, LOC105166288, LOC105165357, LOC105155668, LOC105170000, LOC105180365, LOC105178239, LOC105157382, LOC105157742, LOC105165006, LOC105169660, LOC105156304, LOC105161255, LOC105156479, LOC105179722, LOC105178839, LOC105162900, LOC105166649, LOC105174628, LOC105178132,
LOC105167335, TRNAE-CUC, LOC105180316, LOC105171320, LOC105159749, LOC105156402, LOC105178643, LOC105160980, LOC105176149, LOC105169874, LOC105156332, TRNAT-AGU, LOC105160585, LOC105158191, LOC105166226, LOC105155293, LOC105172690, LOC105179182, LOC105179358, LOC105156590, LOC105180139, LOC105172822, LOC105168404, LOC105169647, LOC105165129,
LOC105180035, LOC105176460, LOC105172383, LOC105162105, LOC105164663, LOC105163584, LOC105159674, LOC105170788, LOC105162282, LOC105171987, LOC105171855, LOC105168925, LOC105166880, LOC105174595, LOC105168027, LOC105171727, LOC105167728, LOC105159925, TRNAG-CCC, LOC105169916, LOC105158366, LOC105157167, LOC105178272, LOC105161918, LOC105174155,
LOC105157852, LOC105173262, LOC105163493, LOC105168831, LOC105165049, LOC105175668, LOC105157973, LOC105171638, LOC105155737, TRNAW-CCA, LOC105164079, LOC105162365, LOC105174219, LOC105157557, LOC105176337, LOC105176252, LOC105156471, LOC105163881, LOC105174021, LOC105175033, LOC105175435, LOC105158210, LOC105173386, LOC105163650, LOC105177551,
LOC105164304, LOC105159852, LOC105155263, LOC105171779, LOC105177372, LOC105171552, LOC105158986, LOC105179826, LOC105167736, LOC105179808, LOC105156600, LOC105165899, LOC105171377, LOC105162018, LOC105161909, LOC105165241, LOC105166068, LOC105159698, LOC105165010, LOC105162402, LOC105166339, LOC105168295, LOC105168998, LOC105180258, LOC105175871,
LOC105159913, LOC105156116, LOC105174912, LOC105163495, LOC105162314, LOC105161126, LOC105171366, LOC105165585, LOC105160246, LOC105177250, LOC105169133, LOC105171242, LOC105175146, TRNAL-AAG, LOC105161063, LOC105159406, LOC105165359, LOC105165080, LOC105159561, LOC105177342, LOC105163029, LOC105178180, LOC105161257, LOC105174111, LOC105167541,
LOC105168476, LOC105165522, LOC105178208, LOC105167628, LOC105170829, LOC105171079, LOC105163037, LOC105162162, TRNAS-AGA, LOC105161917, LOC105162618, LOC105169763, LOC105166505, LOC105179876, LOC105168220, LOC105163966, LOC105170585, LOC105170864, LOC105165557, LOC105166456, LOC105158733, LOC105159772, LOC105172956, LOC105156791, LOC105168883,
LOC105168070, LOC105167849, TRNAR-ACG, LOC105163796, LOC105170293, LOC105177573, LOC105158033, LOC105159318, LOC105167582, LOC105156200, LOC105179201, LOC105157315, LOC105165664, LOC105172161, LOC105160122, LOC105175596, LOC105170383, LOC105169923, LOC105170552, LOC105176885, LOC105168137, LOC105178728, LOC105179928, LOC105166987, LOC105178929,
LOC105176870, LOC105157901, LOC105178871, LOC105177209, LOC105179578, LOC105169177, LOC105156439, LOC105158184, LOC105173872, LOC105160504, LOC105161094, LOC105168077, LOC105173124, LOC105164752, TRNAD-GUC, LOC105169186, LOC105163193, LOC105177874, LOC105178983, LOC105179594, TRNAQ-UUG, LOC105176246, LOC105159096, LOC105167583, LOC105161486,
LOC105170037, LOC105177643, LOC105161721, LOC105173942, LOC105158480, LOC105157343, LOC105159048, LOC105178338, LOC105174020, LOC105168850, LOC105155780, LOC105172274, LOC105175420, LOC105163611, LOC105156131, LOC105165055, LOC105170721, LOC105164905, LOC105171483, LOC105169390, LOC105155734, LOC105164679, LOC105177133, TRNAG-UCC, LOC105172295,
TRNAV-UAC, LOC105179672, LOC105168486, LOC105175334, LOC105176770, LOC105162974, LOC105172833, LOC105171212, LOC105157935, LOC105172594, LOC105159410, LOC105160460, LOC105166863, LOC105173137, LOC105173581, LOC105170271, LOC105159739, LOC105174657, LOC105179470, LOC105176877, LOC105172400, LOC105163212, LOC105172805, LOC105163236, LOC105169758,
LOC105169420, LOC105179314, LOC105156255, LOC105174731, LOC105176714, LOC105179903, LOC105159277, LOC105173271, LOC105157027, LOC105165481, LOC105173346, LOC105174559, LOC105156877, LOC105177737, LOC105163703, LOC105176621, LOC105156101, LOC105177717, LOC105156504, LOC105166646, LOC105159709, LOC105179686, LOC105157036, LOC105174617, LOC105174385,
LOC105175963, LOC105169403, LOC105172388, LOC105161243, LOC105171936, LOC105162171, LOC105167288, LOC105175080, LOC105165505, LOC105160265, LOC105179667, LOC105155935, LOC105178842, LOC105157476, LOC105163474, LOC105156749, LOC105170447, LOC105163995, LOC105164477, LOC105180034, LOC105169830, LOC105175552, LOC105173607, LOC105178495, LOC105169629,
LOC105156591, LOC105170827, LOC105173875, LOC105171740, LOC105179767, LOC105179216, LOC105164720, LOC105169878, LOC105178366, LOC105167301, LOC105180276, LOC105172286
